# RNA biosynthesis > organelle machinery > RNA polymerase activities > plastid-encoded RNA polymerase (PEP) complex > regulatory co-factor components > component PRIN2

Organism: Panicum hallii
Source: MapMan bin assignment (PLAZA 5.0)

Genes assigned to this bin (1):
- Pahal.2G252800

Identifier: 15.6.1.2.3.9
Parent bin: RNA biosynthesis > organelle machinery > RNA polymerase activities > plastid-encoded RNA polymerase (PEP) complex > regulatory co-factor components
